Protein homeostasis > protein quality control > ribosome-associated chaperone activities
Anthoceros agrestis, MapMan bin assignment (PLAZA 5.0)

Identifier: 19.1.2
Parent bin: Protein homeostasis > protein quality control
Child terms with annotated genes: Protein homeostasis > protein quality control > ribosome-associated chaperone activities > NAC chaperone heterodimer (2); Protein homeostasis > protein quality control > ribosome-associated chaperone activities > co-chaperone (Jjj1) (1); Protein homeostasis > protein quality control > ribosome-associated chaperone activities > co-chaperone (ZRF) (1)

Protein homeostasis > protein quality control > ribosome-associated chaperone activities > NAC chaperone heterodimer (2):
AagrBONN_evm.TU.Sc2ySwM_228.2304, AagrBONN_evm.TU.Sc2ySwM_228.5202

Protein homeostasis > protein quality control > ribosome-associated chaperone activities > co-chaperone (Jjj1) (1):
- AagrBONN_evm.TU.Sc2ySwM_228.3286

Protein homeostasis > protein quality control > ribosome-associated chaperone activities > co-chaperone (ZRF) (1):
AagrBONN_evm.TU.Sc2ySwM_228.101
